A KEGG organism pathway
Organism: Opisthorchis viverrini (Southeast Asian liver fluke) (Eukaryotes > Animals > other Protostomes > Flatworms)
Projected from a reference pathway through KEGG orthologs, so not all of it need apply to this organism.
Only part of this genome's gene assignments is listed here.

[Reaction sequence 1]
1. Pyruvate + Thiamin diphosphate => 2-(alpha-Hydroxyethyl)thiamine diphosphate. Pyruvate + Thiamin diphosphate <=> 2-(alpha-Hydroxyethyl)thiamine diphosphate + CO2 (R00014, EC 1.2.4.1). Catalysed by pyruvate dehydrogenase E1 component subunit alpha: T265_01591, T265_07717; pyruvate dehydrogenase E1 component subunit beta: T265_11829.
2. 2-(alpha-Hydroxyethyl)thiamine diphosphate + Enzyme N6-(lipoyl)lysine <=> [Dihydrolipoyllysine-residue acetyltransferase] S-acetyldihydrolipoyllysine + Thiamin diphosphate (R03270, EC 1.2.4.1). Catalysed by pyruvate dehydrogenase E1 component subunit alpha: T265_01591, T265_07717; pyruvate dehydrogenase E1 component subunit beta: T265_11829.
3. [Dihydrolipoyllysine-residue acetyltransferase] S-acetyldihydrolipoyllysine => Acetyl-CoA + Enzyme N6-(dihydrolipoyl)lysine. Acetyl-CoA + Enzyme N6-(dihydrolipoyl)lysine <=> CoA + [Dihydrolipoyllysine-residue acetyltransferase] S-acetyldihydrolipoyllysine (R02569, EC 2.3.1.12). Catalysed by pyruvate dehydrogenase E2 component (dihydrolipoyllysine-residue acetyltransferase): T265_02080.
* Alternative to steps 1-3: Pyruvate => Acetyl-CoA. Pyruvate + CoA + NAD+ <=> Acetyl-CoA + CO2 + NADH + H+ (R00209, EC 1.2.1.104). Catalysed by pyruvate dehydrogenase E1 component subunit alpha: T265_01591, T265_07717; pyruvate dehydrogenase E1 component subunit beta: T265_11829; dihydrolipoyl dehydrogenase: T265_09297; pyruvate dehydrogenase E2 component (dihydrolipoyllysine-residue acetyltransferase): T265_02080.
4. Enzyme N6-(dihydrolipoyl)lysine <=> Enzyme N6-(lipoyl)lysine. Enzyme N6-(dihydrolipoyl)lysine + NAD+ <=> Enzyme N6-(lipoyl)lysine + NADH + H+ (R07618, EC 1.8.1.4). Catalysed by dihydrolipoyl dehydrogenase: T265_09297.

[Reaction sequence 2]
1. Glycine + Lipoylprotein <=> [Protein]-S8-aminomethyldihydrolipoyllysine + CO2 (R03425, EC 1.4.4.2). Catalysed by glycine cleavage system P protein (glycine dehydrogenase): T265_04348.
2. [Protein]-S8-aminomethyldihydrolipoyllysine + Tetrahydrofolate <=> Dihydrolipoylprotein + 5,10-Methylenetetrahydrofolate + Ammonia (R04125, EC 2.1.2.10). Catalysed by glycine cleavage system T protein (aminomethyltransferase): T265_11633.
3. Dihydrolipoylprotein <=> Lipoylprotein. Dihydrolipoylprotein + NAD+ <=> Lipoylprotein + NADH + H+ (R03815, EC 1.8.1.4). Catalysed by dihydrolipoyl dehydrogenase: T265_09297.
4. From the substrate of step 2: Glycine + Tetrahydrofolate => Ammonia + 5,10-Methylenetetrahydrofolate. Glycine + Tetrahydrofolate + NAD+ <=> 5,10-Methylenetetrahydrofolate + Ammonia + CO2 + NADH + H+ (R01221, EC 1.4.1.27). Catalysed by glycine cleavage system P protein (glycine dehydrogenase): T265_04348; dihydrolipoyl dehydrogenase: T265_09297; glycine cleavage system T protein (aminomethyltransferase): T265_11633.

[Reaction sequence 3]
1. Octanoyl-[acp] => [Glycine cleavage system H]-N6-octanoyl-L-lysine. Octanoyl-[acp] + Glycine cleavage system H <=> [Glycine cleavage system H]-N6-octanoyl-L-lysine + Acyl-carrier protein (R12428, EC 2.3.1.181). Catalysed by lipoyl(octanoyl) transferase 2: T265_06648.
2. [Glycine cleavage system H]-N6-octanoyl-L-lysine => Dihydrolipoylprotein. [Glycine cleavage system H]-N6-octanoyl-L-lysine + [Fe-S] cluster scaffold protein carrying a [4Fe-4S]2+ cluster + 2 S-Adenosyl-L-methionine + 2 Reduced [2Fe-2S] ferredoxin + 8 H+ <=> Dihydrolipoylprotein + [Fe-S] cluster scaffold protein + 2 Hydrogen sulfide + 4 Fe2+ + 2 L-Methionine + 2 5'-Deoxyadenosine + 2 Oxidized [2Fe-2S] ferredoxin (R12424, EC 2.8.1.8). Catalysed by lipoyl synthase: T265_00618.

[Further reactions]
* [Lipoyl-carrier protein E2]-N6-octanoyl-L-lysine => Enzyme N6-(dihydrolipoyl)lysine. [Lipoyl-carrier protein E2]-N6-octanoyl-L-lysine + [Fe-S] cluster scaffold protein carrying a [4Fe-4S]2+ cluster + 2 S-Adenosyl-L-methionine + 2 Reduced [2Fe-2S] ferredoxin + 8 H+ <=> Enzyme N6-(dihydrolipoyl)lysine + [Fe-S] cluster scaffold protein + 2 Hydrogen sulfide + 4 Fe2+ + 2 L-Methionine + 2 5'-Deoxyadenosine + 2 Oxidized [2Fe-2S] ferredoxin (R12423, EC 2.8.1.8). Catalysed by lipoyl synthase: T265_00618.
* 2-Oxoglutarate + Thiamin diphosphate => 3-Carboxy-1-hydroxypropyl-ThPP. 2-Oxoglutarate + Thiamin diphosphate <=> 3-Carboxy-1-hydroxypropyl-ThPP + CO2 (R00621, EC 1.2.4.2). Catalysed by 2-oxoglutarate dehydrogenase E1 component: T265_07551.
* 3-Carboxy-1-hydroxypropyl-ThPP + Enzyme N6-(lipoyl)lysine <=> [Dihydrolipoyllysine-residue succinyltransferase] S-succinyldihydrolipoyllysine + Thiamin diphosphate (R03316, EC 1.2.4.2). Catalysed by 2-oxoglutarate dehydrogenase E1 component: T265_07551.
* Links Thiamin diphosphate + 3-Methyl-2-oxobutanoic acid and 2-Methyl-1-hydroxypropyl-ThPP. 3-Methyl-2-oxobutanoic acid + Thiamin diphosphate <=> 2-Methyl-1-hydroxypropyl-ThPP + CO2 (R07599, EC 1.2.4.4). Catalysed by 2-oxoisovalerate dehydrogenase E1 component subunit alpha: T265_00678, T265_15971; 2-oxoisovalerate dehydrogenase E1 component subunit beta: T265_09496.
* Links 2-Methyl-1-hydroxypropyl-ThPP + Enzyme N6-(lipoyl)lysine and Thiamin diphosphate + [Dihydrolipoyllysine-residue (2-methylpropanoyl)transferase] S-(2-methylpropanoyl)dihydrolipoyllysine. 2-Methyl-1-hydroxypropyl-ThPP + Enzyme N6-(lipoyl)lysine <=> [Dihydrolipoyllysine-residue (2-methylpropanoyl)transferase] S-(2-methylpropanoyl)dihydrolipoyllysine + Thiamin diphosphate (R07600, EC 1.2.4.4). Catalysed by 2-oxoisovalerate dehydrogenase E1 component subunit alpha: T265_00678, T265_15971; 2-oxoisovalerate dehydrogenase E1 component subunit beta: T265_09496.
* Links Thiamin diphosphate + 4-Methyl-2-oxopentanoate and 3-Methyl-1-hydroxybutyl-ThPP. 4-Methyl-2-oxopentanoate + Thiamin diphosphate <=> 3-Methyl-1-hydroxybutyl-ThPP + CO2 (R07601, EC 1.2.4.4). Catalysed by 2-oxoisovalerate dehydrogenase E1 component subunit alpha: T265_00678, T265_15971; 2-oxoisovalerate dehydrogenase E1 component subunit beta: T265_09496.
* Links 3-Methyl-1-hydroxybutyl-ThPP + Enzyme N6-(lipoyl)lysine and Thiamin diphosphate + [Dihydrolipoyllysine-residue (2-methylpropanoyl)transferase] S-(3-methylbutanoyl)dihydrolipoyllysine. 3-Methyl-1-hydroxybutyl-ThPP + Enzyme N6-(lipoyl)lysine <=> [Dihydrolipoyllysine-residue (2-methylpropanoyl)transferase] S-(3-methylbutanoyl)dihydrolipoyllysine + Thiamin diphosphate (R07602, EC 1.2.4.4). Catalysed by 2-oxoisovalerate dehydrogenase E1 component subunit alpha: T265_00678, T265_15971; 2-oxoisovalerate dehydrogenase E1 component subunit beta: T265_09496.
* Links Thiamin diphosphate + (S)-3-Methyl-2-oxopentanoic acid and 2-Methyl-1-hydroxybutyl-ThPP. (S)-3-Methyl-2-oxopentanoic acid + Thiamin diphosphate <=> 2-Methyl-1-hydroxybutyl-ThPP + CO2 (R07603, EC 1.2.4.4). Catalysed by 2-oxoisovalerate dehydrogenase E1 component subunit alpha: T265_00678, T265_15971; 2-oxoisovalerate dehydrogenase E1 component subunit beta: T265_09496.
* Links 2-Methyl-1-hydroxybutyl-ThPP + Enzyme N6-(lipoyl)lysine and Thiamin diphosphate + [Dihydrolipoyllysine-residue (2-methylpropanoyl)transferase] S-(2-methylbutanoyl)dihydrolipoyllysine. 2-Methyl-1-hydroxybutyl-ThPP + Enzyme N6-(lipoyl)lysine <=> [Dihydrolipoyllysine-residue (2-methylpropanoyl)transferase] S-(2-methylbutanoyl)dihydrolipoyllysine + Thiamin diphosphate (R07604, EC 1.2.4.4). Catalysed by 2-oxoisovalerate dehydrogenase E1 component subunit alpha: T265_00678, T265_15971; 2-oxoisovalerate dehydrogenase E1 component subunit beta: T265_09496.
* [Dihydrolipoyllysine-residue succinyltransferase] S-glutaryldihydrolipoyllysine => Enzyme N6-(dihydrolipoyl)lysine + Glutaryl-CoA. Glutaryl-CoA + Enzyme N6-(dihydrolipoyl)lysine <=> CoA + [Dihydrolipoyllysine-residue succinyltransferase] S-glutaryldihydrolipoyllysine (R02571, EC 2.3.1.61). Catalysed by 2-oxoglutarate dehydrogenase E2 component (dihydrolipoamide succinyltransferase): T265_11785.
* [Dihydrolipoyllysine-residue succinyltransferase] S-succinyldihydrolipoyllysine => Succinyl-CoA + Enzyme N6-(dihydrolipoyl)lysine. Succinyl-CoA + Enzyme N6-(dihydrolipoyl)lysine <=> CoA + [Dihydrolipoyllysine-residue succinyltransferase] S-succinyldihydrolipoyllysine (R02570, EC 2.3.1.61). Catalysed by 2-oxoglutarate dehydrogenase E2 component (dihydrolipoamide succinyltransferase): T265_11785.

The pathway described above: Lipoic acid metabolism - Opisthorchis viverrini (Southeast Asian liver fluke)
KEGG pathway ovi00785
Class: Metabolism > Metabolism of cofactors and vitamins

[Modules complete in this genome]
* Glycine cleavage system (M00621)
* Pyruvate oxidation, pyruvate => acetyl-CoA (M00307)
* Lipoic acid biosynthesis, eukaryotes, octanoyl-ACP => dihydrolipoyl-H (M00882)
